RNA biosynthesis > RNA polymerase II-dependent transcription > transcription initiation > basal transcription factor (TFIIb)
Chenopodium quinoa, MapMan bin assignment (MapMan store resource 546)

Identifier: 15.3.3.2
Parent bin: RNA biosynthesis > RNA polymerase II-dependent transcription > transcription initiation

Genes assigned to this bin (4):
aur62026065-ra, aur62024476-ra, aur62039865-ra, aur62000150-ra
